One subsystem of AGORA2 Turicibacter sanguinis ERR1022280, a genome-scale metabolic model of Turicibacter sanguinis ERR1022280, version 2.01: 76 reactions and 6 genes.

- H+ + Malonyl-[acyl-carrier protein] + Octanoyl-ACP (n-C8:0ACP) → 3-Oxodecanoyl-[acyl-carrier protein] + acyl carrier protein + CO2 in the cytosol. 3-oxoacyl-[acyl-carrier-protein] synthase (n-C10:0) (EC 2.3.1.41), encoded by ERR1022280.contigs.RAST.CDS.364 and ERR1022280.contigs.RAST.CDS.360. MetaNetX MNXR81380.
- 3-Oxodecanoyl-[acyl-carrier protein] + H+ + NADPH ⇌ (R)-3-Hydroxydecanoyl-[acyl-carrier protein] + NADP+ in the cytosol. 3-oxoacyl-[acyl-carrier-protein] reductase (n-C10:0) (EC 1.1.1.100), encoded by ERR1022280.contigs.RAST.CDS.2226 or ERR1022280.contigs.RAST.CDS.2898 or ERR1022280.contigs.RAST.CDS.2236 or ERR1022280.contigs.RAST.CDS.361. MetaNetX MNXR68183.
- 10-methyl-undecanoyl-ACP + H+ + Malonyl-[acyl-carrier protein] → 12-methyl-3-oxo-tridecanoyl-ACP + acyl carrier protein + CO2 in the cytosol. 10-methyl-undecanoyl-ACPmalonyl-[acyl-carrier-protein] C-acyltransferase (decarboxylating) (EC 2.3.1.41), encoded by ERR1022280.contigs.RAST.CDS.360 and ERR1022280.contigs.RAST.CDS.364. MetaNetX MNXR47572.
- 12-methyl-3-oxo-tridecanoyl-ACP + H+ + NADPH ⇌ 12-methyl-3-hydroxy-tridecanoyl-ACP + NADP+ in the cytosol. 12-methyl-3-oxo-tridecanoyl-ACPNADP+ oxidoreductase (EC 1.1.1.100), encoded by ERR1022280.contigs.RAST.CDS.2226 or ERR1022280.contigs.RAST.CDS.361 or ERR1022280.contigs.RAST.CDS.2898 or ERR1022280.contigs.RAST.CDS.2236. MetaNetX MNXR27700.
- Decanoyl-ACP (n-C10:0ACP) + H+ + Malonyl-[acyl-carrier protein] → 3-Oxododecanoyl-[acyl-carrier protein] + acyl carrier protein + CO2 in the cytosol. 3-oxoacyl-[acyl-carrier-protein] synthase (n-C12:0) (EC 2.3.1.41), encoded by ERR1022280.contigs.RAST.CDS.364 and ERR1022280.contigs.RAST.CDS.360. MetaNetX MNXR81381.
- 3-Oxododecanoyl-[acyl-carrier protein] + H+ + NADPH ⇌ (R)-3-Hydroxydodecanoyl-[acyl-carrier protein] + NADP+ in the cytosol. 3-oxoacyl-[acyl-carrier-protein] reductase (n-C12:0) (EC 1.1.1.100), encoded by ERR1022280.contigs.RAST.CDS.2898 or ERR1022280.contigs.RAST.CDS.2236 or ERR1022280.contigs.RAST.CDS.361 or ERR1022280.contigs.RAST.CDS.2226. MetaNetX MNXR68184.
- 12-methyl-tridecanoyl-ACP + H+ + Malonyl-[acyl-carrier protein] → 14-methyl-3-oxo-pentadecanoyl-ACP + acyl carrier protein + CO2 in the cytosol. 12-methyl-tridecanoyl-ACPmalonyl-[acyl-carrier-protein] C-acyltransferase (decarboxylating) (EC 2.3.1.41), encoded by ERR1022280.contigs.RAST.CDS.364 and ERR1022280.contigs.RAST.CDS.360. MetaNetX MNXR47573.
- 14-methyl-3-oxo-pentadecanoyl-ACP + H+ + NADPH ⇌ 14-methyl-3-hydroxy-pentadecanoyl-ACP + NADP+ in the cytosol. 14-methyl-3-oxo-pentadecanoyl-ACPNADP+ oxidoreductase (EC 1.1.1.100), encoded by ERR1022280.contigs.RAST.CDS.2226 or ERR1022280.contigs.RAST.CDS.2236 or ERR1022280.contigs.RAST.CDS.2898 or ERR1022280.contigs.RAST.CDS.361. MetaNetX MNXR27704.
- Dodecanoyl-ACP (n-C12:0ACP) + H+ + Malonyl-[acyl-carrier protein] → 3-Oxotetradecanoyl-[acyl-carrier protein] + acyl carrier protein + CO2 in the cytosol. 3-oxoacyl-[acyl-carrier-protein] synthase (n-C14:0) (EC 2.3.1.41), encoded by ERR1022280.contigs.RAST.CDS.360 and ERR1022280.contigs.RAST.CDS.364. MetaNetX MNXR81382.
- 3-Oxotetradecanoyl-[acyl-carrier protein] + H+ + NADPH ⇌ (R)-3-Hydroxytetradecanoyl-[acyl-carrier protein] + NADP+ in the cytosol. 3-oxoacyl-[acyl-carrier-protein] reductase (n-C14:0) (EC 1.1.1.100), encoded by ERR1022280.contigs.RAST.CDS.2226 or ERR1022280.contigs.RAST.CDS.2898 or ERR1022280.contigs.RAST.CDS.2236 or ERR1022280.contigs.RAST.CDS.361. MetaNetX MNXR68185.
- H+ + Malonyl-[acyl-carrier protein] + Myristoyl-ACP (n-C14:0ACP) → 3-Oxohexadecanoyl-[acyl-carrier protein] + acyl carrier protein + CO2 in the cytosol. 3-oxoacyl-[acyl-carrier-protein] synthase (n-C16:0) (EC 2.3.1.41), encoded by ERR1022280.contigs.RAST.CDS.364 and ERR1022280.contigs.RAST.CDS.360. MetaNetX MNXR81383.
- 3-Oxohexadecanoyl-[acyl-carrier protein] + H+ + NADPH ⇌ R-3-hydroxypalmitoyl-[acyl-carrier protein] + NADP+ in the cytosol. 3-oxoacyl-[acyl-carrier-protein] reductase (n-C16:0) (EC 1.1.1.100), encoded by ERR1022280.contigs.RAST.CDS.2226 or ERR1022280.contigs.RAST.CDS.2236 or ERR1022280.contigs.RAST.CDS.2898 or ERR1022280.contigs.RAST.CDS.361. MetaNetX MNXR68186.
- H+ + Malonyl-[acyl-carrier protein] + Palmitoyl-ACP (n-C16:0ACP) → 3-Oxooctadecanoyl-[acyl-carrier protein] + acyl carrier protein + CO2 in the cytosol. 3-oxoacyl-[acyl-carrier-protein] synthase (n-C18:0) (EC 2.3.1.41), encoded by ERR1022280.contigs.RAST.CDS.360 and ERR1022280.contigs.RAST.CDS.364. MetaNetX MNXR79893.
- 3-Oxooctadecanoyl-[acyl-carrier protein] + H+ + NADPH ⇌ (R)-3-Hydroxyoctadecanoyl-[acyl-carrier protein] + NADP+ in the cytosol. 3-oxoacyl-[acyl-carrier-protein] reductase (n-C18:0) (EC 1.1.1.100), encoded by ERR1022280.contigs.RAST.CDS.2236 or ERR1022280.contigs.RAST.CDS.2898 or ERR1022280.contigs.RAST.CDS.361 or ERR1022280.contigs.RAST.CDS.2226. MetaNetX MNXR27735.
- 2-methylpropionyl-ACP,isobutyryl-ACP + H+ + Malonyl-[acyl-carrier protein] → 4-methyl-3-oxo-pentanoyl-ACP + acyl carrier protein + CO2 in the cytosol. 2-methylpropionyl-ACPmalonyl-[acyl-carrier-protein] C-acyltransferase (decarboxylating) (EC 2.3.1.41), encoded by ERR1022280.contigs.RAST.CDS.360 and ERR1022280.contigs.RAST.CDS.364. MetaNetX MNXR47568.
- 4-methyl-3-oxo-pentanoyl-ACP + H+ + NADPH ⇌ 4-methyl-3-hydroxy-pentanoyl-ACP + NADP+ in the cytosol. 4-methyl-3-oxo-pentanoyl-ACPNADP+ oxidoreductase (EC 1.1.1.100), encoded by ERR1022280.contigs.RAST.CDS.2898 or ERR1022280.contigs.RAST.CDS.2236 or ERR1022280.contigs.RAST.CDS.361 or ERR1022280.contigs.RAST.CDS.2226. MetaNetX MNXR27684.
- 3-methylbutanoyl-ACP,isovaleryl-ACP + H+ + Malonyl-[acyl-carrier protein] → 5-methyl-3-oxo-hexanoyl-ACP + acyl carrier protein + CO2 in the cytosol. 3-methylbutanoyl-ACPmalonyl-[acyl-carrier-protein] C-acyltransferase (decarboxylating) (EC 2.3.1.41), encoded by ERR1022280.contigs.RAST.CDS.364 and ERR1022280.contigs.RAST.CDS.360. MetaNetX MNXR47561.
- 5-methyl-3-oxo-hexanoyl-ACP + H+ + NADPH ⇌ 5-methyl-3-hydroxy-hexanoyl-ACP + NADP+ in the cytosol. 5-methyl-3-oxo-hexanoyl-ACPNADP+ oxidoreductase (EC 1.1.1.100), encoded by ERR1022280.contigs.RAST.CDS.361 or ERR1022280.contigs.RAST.CDS.2236 or ERR1022280.contigs.RAST.CDS.2898 or ERR1022280.contigs.RAST.CDS.2226. MetaNetX MNXR27659.
- 5-methyl-3-hydroxy-hexanoyl-ACP → 5-methyl-trans-hex-2-enoyl-ACP + H2O in the cytosol. 5-methyl-3-hydroxy-hexanoyl-ACP hydro-lyase (EC 4.2.1.59), no gene assigned. MetaNetX MNXR27660.
- 5-methyl-trans-hex-2-enoyl-ACP + H+ + NADPH → 5-methyl-hexanoyl-ACP + NADP+ in the cytosol. 5mthex2eACP[c][e]:nad[c]P+ oxidoreductase (A-specific) (EC 1.3.1.10), no gene assigned. MetaNetX MNXR27661.
- 5-methyl-hexanoyl-ACP + H+ + Malonyl-[acyl-carrier protein] → 7-methyl-3-oxo-octanoyl-ACP + acyl carrier protein + CO2 in the cytosol. 5-methyl-hexanoyl-ACPmalonyl-[acyl-carrier-protein] C-acyltransferase (decarboxylating) (EC 2.3.1.41), encoded by ERR1022280.contigs.RAST.CDS.360 and ERR1022280.contigs.RAST.CDS.364. MetaNetX MNXR47562.
- 7-methyl-3-oxo-octanoyl-ACP + H+ + NADPH ⇌ 7-methyl-3-hydroxy-octanoyl-ACP + NADP+ in the cytosol. 7-methyl-3-oxo-octanoyl-ACPNADP+ oxidoreductase (EC 1.1.1.100), encoded by ERR1022280.contigs.RAST.CDS.2236 or ERR1022280.contigs.RAST.CDS.2898 or ERR1022280.contigs.RAST.CDS.361 or ERR1022280.contigs.RAST.CDS.2226. MetaNetX MNXR27663.
- 7-methyl-3-hydroxy-octanoyl-ACP → 7-methyl-trans-oct-2-enoyl-ACP + H2O in the cytosol. 7-methyl-3-hydroxy-octanoyl-ACP hydro-lyase (EC 4.2.1.59), no gene assigned. MetaNetX MNXR27664.
- 7-methyl-trans-oct-2-enoyl-ACP + H+ + NADPH → 7-methyl-octanoyl-ACP + NADP+ in the cytosol. 7mtoct2eACP[c][e]:nad[c]P+ oxidoreductase (A-specific) (EC 1.3.1.10), no gene assigned. MetaNetX MNXR27665.
- 7-methyl-octanoyl-ACP + H+ + Malonyl-[acyl-carrier protein] → 9-methyl-3-oxo-decanoyl-ACP + acyl carrier protein + CO2 in the cytosol. 7-methyl-octanoyl-ACPmalonyl-[acyl-carrier-protein] C-acyltransferase (decarboxylating) (EC 2.3.1.41), encoded by ERR1022280.contigs.RAST.CDS.360 and ERR1022280.contigs.RAST.CDS.364. MetaNetX MNXR47563.
- 9-methyl-3-oxo-decanoyl-ACP + H+ + NADPH ⇌ 9-methyl-3-hydroxy-decanoyl-ACP + NADP+ in the cytosol. 9-methyl-3-oxo-decanoyl-ACPNADP+ oxidoreductase (EC 1.1.1.100), encoded by ERR1022280.contigs.RAST.CDS.2236 or ERR1022280.contigs.RAST.CDS.2898 or ERR1022280.contigs.RAST.CDS.361 or ERR1022280.contigs.RAST.CDS.2226. MetaNetX MNXR27667.
- 9-methyl-3-hydroxy-decanoyl-ACP → 9-methyl-trans-dec-2-enoyl-ACP + H2O in the cytosol. 9-methyl-3-hydroxy-decanoyl-ACP hydro-lyase (EC 4.2.1.59), no gene assigned. MetaNetX MNXR27668.
- 9-methyl-trans-dec-2-enoyl-ACP + H+ + NADH → 9-methyl-decanoyl-ACP + NAD+ in the cytosol. 9-methyl-trans-dec-2-enoyl-ACPNAD+ oxidoreductase (A-specific) (EC 1.3.1.9), no gene assigned. MetaNetX MNXR27715.
- 9-methyl-decanoyl-ACP + H+ + Malonyl-[acyl-carrier protein] → 11-methyl-3-oxo-dodecanoyl-ACP + acyl carrier protein + CO2 in the cytosol. 9-methyl-decanoyl-ACPmalonyl-[acyl-carrier-protein] C-acyltransferase (decarboxylating) (EC 2.3.1.41), encoded by ERR1022280.contigs.RAST.CDS.360 and ERR1022280.contigs.RAST.CDS.364. MetaNetX MNXR47564.
- 11-methyl-3-oxo-dodecanoyl-ACP + H+ + NADPH ⇌ 11-methyl-3-hydroxy-dodecanoyl-ACP + NADP+ in the cytosol. 11-methyl-3-oxo-dodecanoyl-ACPNADP+ oxidoreductase (EC 1.1.1.100), encoded by ERR1022280.contigs.RAST.CDS.2898 or ERR1022280.contigs.RAST.CDS.2236 or ERR1022280.contigs.RAST.CDS.361 or ERR1022280.contigs.RAST.CDS.2226. MetaNetX MNXR27671.
- 11-methyl-3-hydroxy-dodecanoyl-ACP → 11-methyl-trans-dodec-2-enoyl-ACP + H2O in the cytosol. 11-methyl-3-hydroxy-dodecanoyl-ACP hydro-lyase (EC 4.2.1.59), no gene assigned. MetaNetX MNXR27672.
- 11-methyl-trans-dodec-2-enoyl-ACP + H+ + NADH → 11-methyl-dodecanoyl-ACP + NAD+ in the cytosol. 11-methyl-trans-dodec-2-enoyl-ACPNAD+ oxidoreductase (A-specific) (EC 1.3.1.9), no gene assigned. MetaNetX MNXR27716.
- 11-methyl-dodecanoyl-ACP + H+ + Malonyl-[acyl-carrier protein] → 13-methyl-3-oxo-tetra-decanoyl-ACP + acyl carrier protein + CO2 in the cytosol. 11-methyl-dodecanoyl-ACPmalonyl-[acyl-carrier-protein] C-acyltransferase (decarboxylating) (EC 2.3.1.41), encoded by ERR1022280.contigs.RAST.CDS.364 and ERR1022280.contigs.RAST.CDS.360. MetaNetX MNXR47565.
- 13-methyl-3-oxo-tetra-decanoyl-ACP + H+ + NADPH ⇌ 13-methyl-3-hydroxy-tetra-decanoyl-ACP + NADP+ in the cytosol. 13-methyl-3-oxo-tetra-decanoyl-ACPNADP+ oxidoreductase (EC 1.1.1.100), encoded by ERR1022280.contigs.RAST.CDS.2226 or ERR1022280.contigs.RAST.CDS.361 or ERR1022280.contigs.RAST.CDS.2236 or ERR1022280.contigs.RAST.CDS.2898. MetaNetX MNXR27675.
- 13-methyl-3-hydroxy-tetra-decanoyl-ACP → 13-methyl-trans-tetra-dec-2-enoyl-ACP + H2O in the cytosol. 13-methyl-3-hydroxy-tetra-decanoyl-ACP hydro-lyase (EC 4.2.1.59), no gene assigned. MetaNetX MNXR27676.
- 13-methyl-trans-tetra-dec-2-enoyl-ACP + H+ + NADH → 13-methyl-tetra-decanoyl-ACP + NAD+ in the cytosol. 13-methyl-trans-tetra-dec-2-enoyl-ACPNAD+ oxidoreductase (A-specific) (EC 1.3.1.9), no gene assigned. MetaNetX MNXR27717.
- 13-methyl-tetra-decanoyl-ACP + H+ + Malonyl-[acyl-carrier protein] → 15-methyl-3-oxo-hexa-decanoyl-ACP + acyl carrier protein + CO2 in the cytosol. 13-methyl-tetra-decanoyl-ACPmalonyl-[acyl-carrier-protein] C-acyltransferase (decarboxylating) (EC 2.3.1.41), encoded by ERR1022280.contigs.RAST.CDS.360 and ERR1022280.contigs.RAST.CDS.364. MetaNetX MNXR47566.
- 15-methyl-3-oxo-hexa-decanoyl-ACP + H+ + NADPH ⇌ 15-methyl-3-hydroxy-hexa-decanoyl-ACP + NADP+ in the cytosol. 15-methyl-3-oxo-hexa-decanoyl-ACPNADP+ oxidoreductase (EC 1.1.1.100), encoded by ERR1022280.contigs.RAST.CDS.2226 or ERR1022280.contigs.RAST.CDS.361 or ERR1022280.contigs.RAST.CDS.2898 or ERR1022280.contigs.RAST.CDS.2236. MetaNetX MNXR27679.
- 15-methyl-3-hydroxy-hexa-decanoyl-ACP → 15-methyl-trans-hexa-dec-2-enoyl-ACP + H2O in the cytosol. 15-methyl-3-hydroxy-hexa-decanoyl-ACP hydro-lyase (EC 4.2.1.59), no gene assigned. MetaNetX MNXR27680.
- 15-methyl-trans-hexa-dec-2-enoyl-ACP + H+ + NADPH → 15-methyl-hexa-decanoyl-ACP + NADP+ in the cytosol. 15mtpalm2eACP[c][e]:nad[c]P+ oxidoreductase (A-specific) (EC 1.3.1.10), no gene assigned. MetaNetX MNXR27681.
- 2-methylbutanoyl-ACP,2-methylbutyryl-ACP + H+ + Malonyl-[acyl-carrier protein] → 4-methyl-3-oxo-hexanoyl-ACP + acyl carrier protein + CO2 in the cytosol. 4-methyl-3-oxo-hexanoyl-ACPmalonyl-[acyl-carrier-protein] C-acyltransferase (decarboxylating) (EC 2.3.1.41), encoded by ERR1022280.contigs.RAST.CDS.364 and ERR1022280.contigs.RAST.CDS.360. MetaNetX MNXR47554.
- 4-methyl-3-oxo-hexanoyl-ACP + H+ + NADPH ⇌ 4-methyl-3-hydroxy-hexanoyl-ACP + NADP+ in the cytosol. 4-methyl-3-oxo-hexanoyl-ACPNADP+ oxidoreductase (EC 1.1.1.100), encoded by ERR1022280.contigs.RAST.CDS.361 or ERR1022280.contigs.RAST.CDS.2236 or ERR1022280.contigs.RAST.CDS.2898 or ERR1022280.contigs.RAST.CDS.2226. MetaNetX MNXR27634.
- 4-methyl-3-hydroxy-hexanoyl-ACP → 4-methyl-trans-hex-2-enoyl-ACP + H2O in the cytosol. 4-methyl-3-hydroxy-hexanoyl-ACP hydro-lyase (EC 4.2.1.59), no gene assigned. MetaNetX MNXR27635.
- 4-methyl-trans-hex-2-enoyl-ACP + H+ + NADPH → 4-methyl-hexanoyl-ACP + NADP+ in the cytosol. 4mthex2eACP[c][e]:nad[c]P+ oxidoreductase (A-specific) (EC 1.3.1.10), no gene assigned. MetaNetX MNXR27636.
- 4-methyl-hexanoyl-ACP + H+ + Malonyl-[acyl-carrier protein] → 6-methyl-3-oxo-octanoyl-ACP + acyl carrier protein + CO2 in the cytosol. 4-methyl-hexanoyl-ACPmalonyl-[acyl-carrier-protein] C-acyltransferase (decarboxylating) (EC 2.3.1.41), encoded by ERR1022280.contigs.RAST.CDS.360 and ERR1022280.contigs.RAST.CDS.364. MetaNetX MNXR47555.
- 6-methyl-3-oxo-octanoyl-ACP + H+ + NADPH ⇌ 6-methyl-3-hydroxy-octanoyl-ACP + NADP+ in the cytosol. 6-methyl-3-oxo-octanoyl-ACPNADP+ oxidoreductase (EC 1.1.1.100), encoded by ERR1022280.contigs.RAST.CDS.2226 or ERR1022280.contigs.RAST.CDS.2236 or ERR1022280.contigs.RAST.CDS.2898 or ERR1022280.contigs.RAST.CDS.361. MetaNetX MNXR27638.
- 6-methyl-3-hydroxy-octanoyl-ACP → 6-methyl-trans-oct-2-enoyl-ACP + H2O in the cytosol. 6-methyl-3-hydroxy-octanoyl-ACP hydro-lyase (EC 4.2.1.59), no gene assigned. MetaNetX MNXR27639.
- 6-methyl-trans-oct-2-enoyl-ACP + H+ + NADH → 6-methyl-octanoyl-ACP + NAD+ in the cytosol. 6-methyl-trans-oct-2-enoyl-ACPNAD+ oxidoreductase (A-specific) (EC 1.3.1.9), no gene assigned. MetaNetX MNXR27708.
- 6-methyl-octanoyl-ACP + H+ + Malonyl-[acyl-carrier protein] → 8-methyl-3-oxo-decanoyl-ACP + acyl carrier protein + CO2 in the cytosol. 6-methyl-octanoyl-ACPmalonyl-[acyl-carrier-protein] C-acyltransferase (decarboxylating) (EC 2.3.1.41), encoded by ERR1022280.contigs.RAST.CDS.360 and ERR1022280.contigs.RAST.CDS.364. MetaNetX MNXR47556.
- 8-methyl-3-oxo-decanoyl-ACP + H+ + NADPH ⇌ 8-methyl-3-hydroxy-decanoyl-ACP + NADP+ in the cytosol. 8-methyl-3-oxo-decanoyl-ACPNADP+ oxidoreductase (EC 1.1.1.100), encoded by ERR1022280.contigs.RAST.CDS.2898 or ERR1022280.contigs.RAST.CDS.2236 or ERR1022280.contigs.RAST.CDS.361 or ERR1022280.contigs.RAST.CDS.2226. MetaNetX MNXR27642.
- 8-methyl-3-hydroxy-decanoyl-ACP → 8-methyl-trans-dec-2-enoyl-ACP + H2O in the cytosol. 8-methyl-3-hydroxy-decanoyl-ACP hydro-lyase (EC 4.2.1.59), no gene assigned. MetaNetX MNXR27643.
- 8-methyl-trans-dec-2-enoyl-ACP + H+ + NADH → 8-methyl-decanoyl-ACP + NAD+ in the cytosol. 8-methyl-trans-dec-2-enoyl-ACPNAD+ oxidoreductase (A-specific) (EC 1.3.1.9), no gene assigned. MetaNetX MNXR27709.
- 8-methyl-decanoyl-ACP + H+ + Malonyl-[acyl-carrier protein] → 10-methyl-3-oxo-dodecanoyl-ACP + acyl carrier protein + CO2 in the cytosol. 8-methyl-decanoyl-ACPmalonyl-[acyl-carrier-protein] C-acyltransferase (decarboxylating) (EC 2.3.1.41), encoded by ERR1022280.contigs.RAST.CDS.364 and ERR1022280.contigs.RAST.CDS.360. MetaNetX MNXR47557.
- 10-methyl-3-oxo-dodecanoyl-ACP + H+ + NADPH ⇌ 10-methyl-3-hydroxy-dodecanoyl-ACP + NADP+ in the cytosol. 10-methyl-3-oxo-dodecanoyl-ACPNADP+ oxidoreductase (EC 1.1.1.100), encoded by ERR1022280.contigs.RAST.CDS.361 or ERR1022280.contigs.RAST.CDS.2898 or ERR1022280.contigs.RAST.CDS.2236 or ERR1022280.contigs.RAST.CDS.2226. MetaNetX MNXR27646.
- 10-methyl-3-hydroxy-dodecanoyl-ACP → 10-methyl-trans-dodec-2-enoyl-ACP + H2O in the cytosol. 10-methyl-3-hydroxy-dodecanoyl-ACP hydro-lyase (EC 4.2.1.59), no gene assigned. MetaNetX MNXR27647.
- 10-methyl-trans-dodec-2-enoyl-ACP + H+ + NADPH → 10-methyl-dodecanoyl-ACP + NADP+ in the cytosol. 10mtddec2eACP[c][e]:nad[c]P+ oxidoreductase (A-specific) (EC 1.3.1.10), no gene assigned. MetaNetX MNXR27648.
- 10-methyl-dodecanoyl-ACP + H+ + Malonyl-[acyl-carrier protein] → 12-methyl-3-oxo-tetra-decanoyl-ACP + acyl carrier protein + CO2 in the cytosol. 10-methyl-dodecanoyl-ACPmalonyl-[acyl-carrier-protein] C-acyltransferase (decarboxylating) (EC 2.3.1.41), encoded by ERR1022280.contigs.RAST.CDS.364 and ERR1022280.contigs.RAST.CDS.360. MetaNetX MNXR47558.
- 12-methyl-3-oxo-tetra-decanoyl-ACP + H+ + NADPH ⇌ 12-methyl-3-hydroxy-tetra-decanoyl-ACP + NADP+ in the cytosol. 12-methyl-3-oxo-tetra-decanoyl-ACPNADP+ oxidoreductase (EC 1.1.1.100), encoded by ERR1022280.contigs.RAST.CDS.2226 or ERR1022280.contigs.RAST.CDS.361 or ERR1022280.contigs.RAST.CDS.2898 or ERR1022280.contigs.RAST.CDS.2236. MetaNetX MNXR27650.
- 12-methyl-3-hydroxy-tetra-decanoyl-ACP → 12-methyl-trans-tetra-dec-2-enoyl-ACP + H2O in the cytosol. 12-methyl-3-hydroxy-tetra-decanoyl-ACP hydro-lyase (EC 4.2.1.59), no gene assigned. MetaNetX MNXR27651.
- 12-methyl-trans-tetra-dec-2-enoyl-ACP + H+ + NADH → 12-methyl-tetra-decanoyl-ACP + NAD+ in the cytosol. 12-methyl-trans-tetra-dec-2-enoyl-ACPNAD+ oxidoreductase (A-specific) (EC 1.3.1.9), no gene assigned. MetaNetX MNXR27711.
- 12-methyl-tetra-decanoyl-ACP + H+ + Malonyl-[acyl-carrier protein] → 14-methyl-3-oxo-hexa-decanoyl-ACP + acyl carrier protein + CO2 in the cytosol. 12-methyl-tetra-decanoyl-ACPmalonyl-[acyl-carrier-protein] C-acyltransferase (decarboxylating) (EC 2.3.1.41), encoded by ERR1022280.contigs.RAST.CDS.364 and ERR1022280.contigs.RAST.CDS.360. MetaNetX MNXR47559.
- 14-methyl-3-oxo-hexa-decanoyl-ACP + H+ + NADPH ⇌ 14-methyl-3-hydroxy-hexa-decanoyl-ACP + NADP+ in the cytosol. 14-methyl-3-oxo-hexa-decanoyl-ACPNADP+ oxidoreductase (EC 1.1.1.100), encoded by ERR1022280.contigs.RAST.CDS.2898 or ERR1022280.contigs.RAST.CDS.2236 or ERR1022280.contigs.RAST.CDS.361 or ERR1022280.contigs.RAST.CDS.2226. MetaNetX MNXR27654.
- 14-methyl-3-hydroxy-hexa-decanoyl-ACP → 14-methyl-trans-hexa-dec-2-enoyl-ACP + H2O in the cytosol. 14-methyl-3-hydroxy-hexa-decanoyl-ACP hydro-lyase (EC 4.2.1.59), no gene assigned. MetaNetX MNXR27655.
- 14-methyl-trans-hexa-dec-2-enoyl-ACP + H+ + NADPH → 14-methyl-hexa-decanoyl-ACP + NADP+ in the cytosol. 14mtpalm2eACP[c][e]:nad[c]P+ oxidoreductase (A-specific) (EC 1.3.1.10), no gene assigned. MetaNetX MNXR27656.
- 4-methyl-pentanoyl-ACP + H+ + Malonyl-[acyl-carrier protein] → 6-methyl-3-oxo-heptanoyl-ACP + acyl carrier protein + CO2 in the cytosol. 4-methyl-pentanoyl-ACPmalonyl-[acyl-carrier-protein] C-acyltransferase (decarboxylating) (EC 2.3.1.41), encoded by ERR1022280.contigs.RAST.CDS.364 and ERR1022280.contigs.RAST.CDS.360. MetaNetX MNXR47569.
- 6-methyl-3-oxo-heptanoyl-ACP + H+ + NADPH ⇌ 6-methyl-3-hydroxy-heptanoyl-ACP + NADP+ in the cytosol. 6-methyl-3-oxo-heptanoyl-ACPNADP+ oxidoreductase (EC 1.1.1.100), encoded by ERR1022280.contigs.RAST.CDS.2236 or ERR1022280.contigs.RAST.CDS.2898 or ERR1022280.contigs.RAST.CDS.361 or ERR1022280.contigs.RAST.CDS.2226. MetaNetX MNXR27688.
- Butyryl-ACP (n-C4:0ACP) + H+ + Malonyl-[acyl-carrier protein] → 3-Oxohexanoyl-[acyl-carrier protein] + acyl carrier protein + CO2 in the cytosol. 3-oxoacyl-[acyl-carrier-protein] synthase (n-C6:0) (EC 2.3.1.41), encoded by ERR1022280.contigs.RAST.CDS.360 and ERR1022280.contigs.RAST.CDS.364. MetaNetX MNXR81385.
- 3-Oxohexanoyl-[acyl-carrier protein] + H+ + NADPH ⇌ (R)-3-Hydroxyhexanoyl-[acyl-carrier protein] + NADP+ in the cytosol. 3-oxoacyl-[acyl-carrier-protein] reductase (n-C6:0) (EC 1.1.1.100), encoded by ERR1022280.contigs.RAST.CDS.2226 or ERR1022280.contigs.RAST.CDS.2236 or ERR1022280.contigs.RAST.CDS.2898 or ERR1022280.contigs.RAST.CDS.361. MetaNetX MNXR68190.
- 6-methyl-heptanoyl-ACP + H+ + Malonyl-[acyl-carrier protein] → 8-methyl-3-oxo-nonanoyl-ACP + acyl carrier protein + CO2 in the cytosol. 6-methyl-heptanoyl-ACPmalonyl-[acyl-carrier-protein] C-acyltransferase (decarboxylating) (EC 2.3.1.41), encoded by ERR1022280.contigs.RAST.CDS.360 and ERR1022280.contigs.RAST.CDS.364. MetaNetX MNXR47570.
- 8-methyl-3-oxo-nonanoyl-ACP + H+ + NADPH ⇌ 8-methyl-3-hydroxy-nonanoyl-ACP + NADP+ in the cytosol. 8-methyl-3-oxo-nonanoyl-ACPNADP+ oxidoreductase (EC 1.1.1.100), encoded by ERR1022280.contigs.RAST.CDS.2226 or ERR1022280.contigs.RAST.CDS.361 or ERR1022280.contigs.RAST.CDS.2898 or ERR1022280.contigs.RAST.CDS.2236. MetaNetX MNXR27692.
- H+ + Hexanoyl-ACP (n-C6:0ACP) + Malonyl-[acyl-carrier protein] → 3-Oxooctanoyl-[acyl-carrier protein] + acyl carrier protein + CO2 in the cytosol. 3-oxoacyl-[acyl-carrier-protein] synthase (n-C8:0) (EC 2.3.1.41), encoded by ERR1022280.contigs.RAST.CDS.360 and ERR1022280.contigs.RAST.CDS.364. MetaNetX MNXR81386.
- 3-Oxooctanoyl-[acyl-carrier protein] + H+ + NADPH ⇌ (R)-3-Hydroxyoctanoyl-[acyl-carrier protein] + NADP+ in the cytosol. 3-oxoacyl-[acyl-carrier-protein] reductase (n-C8:0) (EC 1.1.1.100), encoded by ERR1022280.contigs.RAST.CDS.2226 or ERR1022280.contigs.RAST.CDS.361 or ERR1022280.contigs.RAST.CDS.2898 or ERR1022280.contigs.RAST.CDS.2236. MetaNetX MNXR68191.
- 8-methyl-nonanoyl-ACP + H+ + Malonyl-[acyl-carrier protein] → 10-methyl-3-oxo-undecanoyl-ACP + acyl carrier protein + CO2 in the cytosol. 8-methyl-nonanoyl-ACPmalonyl-[acyl-carrier-protein] C-acyltransferase (decarboxylating) (EC 2.3.1.41), encoded by ERR1022280.contigs.RAST.CDS.364 and ERR1022280.contigs.RAST.CDS.360. MetaNetX MNXR47571.
- 10-methyl-3-oxo-undecanoyl-ACP + H+ + NADPH ⇌ 10-methyl-3-hydroxy-undecanoyl-ACP + NADP+ in the cytosol. 10-methyl-3-oxo-undecanoyl-ACPNADP+ oxidoreductase (EC 1.1.1.100), encoded by ERR1022280.contigs.RAST.CDS.2226 or ERR1022280.contigs.RAST.CDS.361 or ERR1022280.contigs.RAST.CDS.2898 or ERR1022280.contigs.RAST.CDS.2236. MetaNetX MNXR27696.
- Acetyl-ACP + H+ + Malonyl-[acyl-carrier protein] → acyl carrier protein + Acetoacetyl-ACP + CO2 in the cytosol. beta-ketoacyl-ACP synthase (EC 2.3.1.41), encoded by ERR1022280.contigs.RAST.CDS.364 and ERR1022280.contigs.RAST.CDS.360. MetaNetX MNXR83172.
- Acetoacetyl-ACP + H+ + NADPH ⇌ (3R)-3-Hydroxyacyl-[acyl-carrier protein] + NADP+ in the cytosol. 3-oxoacyl-[acyl-carrier-protein] reductase (n-C4:0) (EC 1.1.1.100), encoded by ERR1022280.contigs.RAST.CDS.2226 or ERR1022280.contigs.RAST.CDS.361 or ERR1022280.contigs.RAST.CDS.2236 or ERR1022280.contigs.RAST.CDS.2898. MetaNetX MNXR74285.

Genes: ERR1022280.contigs.RAST.CDS.2226, ERR1022280.contigs.RAST.CDS.2898, ERR1022280.contigs.RAST.CDS.2236, ERR1022280.contigs.RAST.CDS.361, ERR1022280.contigs.RAST.CDS.364, ERR1022280.contigs.RAST.CDS.360

Subsystem: Fatty acid synthesis